NAD/NADH phosphorylation and dephosphorylation

Organism: Salvia miltiorrhiza Bunge
Source: RedsageCyc enzyme list, placed on PMN pathways by enzyme name (computationally predicted pathway/genome database)

Identifier: PWY-5083
Pathway class: NAD Metabolism
Linked pathways: NAD+ -> NAD de novo biosynthesis I (from aspartate)
Evidence in the reference record: computational

Summary (from the reference record of this pathway):
General Background The pyridine nucleotides coenzymes NAD and NADP are omnipresent in all living organisms and are involved in a vast amount of reactions with an enormous variety of corresponding enzymes (>17% of all classified enzymes). The majority of these enzymes exhibit absolute stereospecificity, and use the coenzymes as acceptors for a hydride ion (H-) or an equivalent thereof originating from the reaction substrate. In most cases there is a specific interaction between the enzyme and the coenzyme, causing a change in the coenzyme stereochemistry. Based on this fact the pyridine nucleotide coenzymes are sometimes referred to as "cosubstrates" [PMID 3157549]. The dynamics and regulative aspects of both phosphorylation and desphosphorylation of NAD and NADH are not well understood. Whereas the importance of e.g. NAD(H) and NADP(H) is obvious through their close involvement in energy metabolism and reductive biosynthesis, their interconversion and the role of some of the participating enzymes requires further research. About This Pathway NAD kinases are found in all organisms indicating a crucial role for this enzyme. The enzymes have been discussed in the context of maintaining a physiological balance of reactive oxygen species (ROS) generated in mitochondria [PMID 15247403], where significant changes in the NADP+/NAD+ ratio arte observed upon oxidative stress [PMID 11337409]. On the other side a novel NADH kinase has been identified in Arabidopsis which is not associated with mitochondria and related metabolic processes. This NADH kinase has been discussed in connection with an increased metabolic flexibility of nicotinamide metabolism by uncoupling NADP+ synthesis from the redox status of the corresponding pool. However, further research is required to precisely describe its physiological role in the cell [PMID 15347288]. The interconversion of NAD+ to NAD(H) can be performed by two enzymes that are included in this pathway, the NAD(P) transhydrogenase (E.C. 1.6.1.1) where another pyridine nucleotide redox carrier is the acceptor of the hydride ion [PMID 10548498], and the NADH-ubiquinone oxidoreductase (E.C. 1.6.5.3), (also referred to as complex I), which couples oxidation of NAD(H) to the reduction of ubiquinone (and vice versa) [PMID 12837548]. The hydrolysis of NADP and NADPH in plants is carried out by corresponding phosphatases in dependence on the plant developmental stages and metabolic requirements. The NADP phosphatase activity correlates with the dormancy state of Avena sativa caryopses being involved in the maintenance of steady ratios of NADP and NADPH during seed imbibition, in spite of likewise increased NAD kinase activities [PMID 10944152]. While all of the processes and reactions mentioned so far are universal, the last two enzymes in this pathway have been described only in certain eukaryotic organisms. NADH kinase has been described only in green plants and several yeast species [PMID 15347288, 642063, 642066], and NADPH phosphatase was described only in Zea mays [PMID 16658848].

Reactions in order:
1. NAD+ + NADPH <=> NADH + NADP+ (EC 1.6.1.2, 1.6.1.1, 1.6.1.3; PYRNUTRANSHYDROGEN-RXN)
   no enzyme is linked to this step in the database
   follows step 3
2. NAD+ + ATP => H+ + NADP+ + ADP (EC 2.7.1, 2.7.1.23; NAD-KIN-RXN)
   enzyme: NAD kinase, encoded by SMIL_00026895, SMIL_00022096, SMIL_00017419, SMIL_00023791, SMIL_00020667
   follows step 3
3. NADP+ + H2O => NAD+ + phosphate (EC 3.1.3.108; RXN-5822; location: periplasm (sensu Gram-negative Bacteria), cytosol)
   no enzyme is linked to this step in the database
   follows step 1
4. 4 H+ [out] + NAD+ [in] + a ubiquinol <=> 5 H+ [in] + NADH [in] + a ubiquinone (EC 7.1.1.2; NADH-DEHYDROG-A-RXN; location: inner membrane (sensu Gram-negative Bacteria))
   enzyme: NADH:ubiquinone oxidoreductase (H+-transporting), encoded by SMIL_00004820, SMIL_00000140, SMIL_00003586, SMIL_00004540, SMIL_00004235, SMIL_00017939, SMIL_00006996, SMIL_00017010, SMIL_00007062, SMIL_00016932, SMIL_00019977, SMIL_00002194, SMIL_00002196, SMIL_00007429, SMIL_00004873, SMIL_00020704, SMIL_00012738, SMIL_00030463, SMIL_00020012, SMIL_00023805, SMIL_00028063, SMIL_00012653, SMIL_00000731, SMIL_00000734, SMIL_00000736, SMIL_00000737, SMIL_00021713, SMIL_00025795, SMIL_00006051, SMIL_00008108, SMIL_00016713, SMIL_00011597, SMIL_00026370, SMIL_00005331, SMIL_00010427, SMIL_00018446, SMIL_00004039, SMIL_00001798, SMIL_00005735, SMIL_00023582, SMIL_00029373
   enzyme: NADH:ubiquinone oxidoreductase, encoded by SMIL_00017303, SMIL_00004203, SMIL_00007155, SMIL_00002238, SMIL_00013285, SMIL_00001916, SMIL_00012775, SMIL_00001258, SMIL_00004640
5. NADH + ATP => H+ + NADPH + ADP (EC 2.7.1, 2.7.1.86; NADH-KINASE-RXN)
   no enzyme is linked to this step in the database
   follows step 6
6. NADPH + H2O => NADH + phosphate (EC 3.1.3; RXN-7703)
   no enzyme is linked to this step in the database
   follows step 4

Genes (55): SMIL_00026895, SMIL_00022096, SMIL_00017419, SMIL_00023791, SMIL_00020667, SMIL_00004820, SMIL_00000140, SMIL_00003586, SMIL_00004540, SMIL_00004235, SMIL_00017939, SMIL_00017303, SMIL_00006996, SMIL_00017010, SMIL_00007062, SMIL_00016932, SMIL_00004203, SMIL_00007155, SMIL_00019977, SMIL_00002238, SMIL_00002194, SMIL_00002196, SMIL_00013285, SMIL_00007429, SMIL_00004873, SMIL_00020704, SMIL_00012738, SMIL_00030463, SMIL_00020012, SMIL_00023805, SMIL_00028063, SMIL_00012653, SMIL_00000731, SMIL_00000734, SMIL_00000736, SMIL_00000737, SMIL_00021713, SMIL_00025795, SMIL_00006051, SMIL_00001916, SMIL_00008108, SMIL_00016713, SMIL_00011597, SMIL_00026370, SMIL_00005331, SMIL_00010427, SMIL_00018446, SMIL_00004039, SMIL_00001798, SMIL_00012775, SMIL_00001258, SMIL_00004640, SMIL_00005735, SMIL_00023582, SMIL_00029373
